Organism: Ceraceosorus guamensis. Proteins placed by automatic annotation (unreviewed entries).

Other members. Genes: IE81DRAFT_320098 (A0A316W9C0)

Pathway: glycerol degradation via glycerol kinase pathway (polyol metabolism) in Ceraceosorus guamensis.
